A KEGG organism pathway
Organism: Temperatibacter marinus (Prokaryotes > Bacteria > Alphaproteobacteria > Temperatibacter)
Genes are placed on KEGG's reference pathway by orthology. The organism may not use every step.

[Reaction sequence 1 (genes listed for only part of it)]
1. Tetrahydrofolate <=> 5,10-Methylenetetrahydrofolate. 5,10-Methylenetetrahydrofolate + Glycine + H2O <=> Tetrahydrofolate + L-Serine (R00945, EC 2.1.2.1). Catalysed by glycine hydroxymethyltransferase: glyA (QGN29_11765).
2. 5,10-Methylenetetrahydrofolate <=> 5,10-Methenyltetrahydrofolate. 5,10-Methylenetetrahydrofolate + NADP+ <=> 5,10-Methenyltetrahydrofolate + NADPH (R01220, EC 1.5.1.5). Catalysed by methylenetetrahydrofolate dehydrogenase (NADP+) / methenyltetrahydrofolate cyclohydrolase: folD (QGN29_02500).
3. 5,10-Methenyltetrahydrofolate <=> 10-Formyltetrahydrofolate. 5,10-Methenyltetrahydrofolate + H2O <=> 10-Formyltetrahydrofolate + H+ (R01655, EC 3.5.4.9). Catalysed by methylenetetrahydrofolate dehydrogenase (NADP+) / methenyltetrahydrofolate cyclohydrolase: folD.
4. 10-Formyltetrahydrofolate <=> Tetrahydrofolate. Reaction R00943. No gene is listed for this step.

[Reaction sequence 2 (genes listed for only part of it)]
1. L-Methionine => S-Adenosyl-L-methionine. Orthophosphate + Diphosphate + S-Adenosyl-L-methionine <=> ATP + L-Methionine + H2O (R00177, EC 2.5.1.6). Catalysed by S-adenosylmethionine synthetase: metK (QGN29_06025).
2. S-Adenosyl-L-methionine => S-Adenosyl-L-homocysteine. Reaction R04858. No gene is listed for this step.
3. S-Adenosyl-L-homocysteine => L-Homocysteine. S-Adenosyl-L-homocysteine + H2O <=> Adenosine + L-Homocysteine (R00192, EC 3.13.2.1). Catalysed by adenosylhomocysteinase: ahcY (QGN29_06020).
4. L-Serine + L-Homocysteine => L-Cystathionine. Reaction R01290. No gene is listed for this step.

[Further reactions]
  5-Methyltetrahydrofolate <=> Tetrahydrofolate. 5-Methyltetrahydrofolate + L-Homocysteine <=> Tetrahydrofolate + L-Methionine (R00946, EC 2.1.1.13). Catalysed by 5-methyltetrahydrofolate--homocysteine methyltransferase: metH (QGN29_10985).
  Tetrahydrofolate <=> 5,10-Methylenetetrahydrofolate. [Protein]-S8-aminomethyldihydrolipoyllysine + Tetrahydrofolate <=> Dihydrolipoylprotein + 5,10-Methylenetetrahydrofolate + Ammonia (R04125, EC 2.1.2.10). Catalysed by glycine cleavage system T protein (aminomethyltransferase): gcvT (QGN29_13435).
  5,10-Methylenetetrahydrofolate <=> Dihydrofolate. dUMP + 5,10-Methylenetetrahydrofolate <=> Dihydrofolate + dTMP (R02101, EC 2.1.1.45). Catalysed by thymidylate synthase: QGN29_00425.
  Dihydrofolate <=> Tetrahydrofolate. Tetrahydrofolate + NAD+ <=> Dihydrofolate + NADH + H+ (R00936, EC 1.5.1.3). Catalysed by dihydrofolate reductase: QGN29_00415.
  Dihydrofolate <=> Tetrahydrofolate. Tetrahydrofolate + NADP+ <=> Dihydrofolate + NADPH + H+ (R00939, EC 1.5.1.3). Catalysed by dihydrofolate reductase: QGN29_00415.
  5,10-Methylenetetrahydrofolate => 5-Methyltetrahydrofolate. 5-Methyltetrahydrofolate + NAD+ <=> 5,10-Methylenetetrahydrofolate + NADH + H+ (R07168, EC 1.5.1.54). Catalysed by methylenetetrahydrofolate reductase (NADH): metF (QGN29_10975).
  5,10-Methenyltetrahydrofolate => Folinic acid. Folinic acid <=> 5,10-Methenyltetrahydrofolate + H2O (R02300, EC 2.1.2.10). Catalysed by glycine cleavage system T protein (aminomethyltransferase): gcvT.
  Folinic acid => 5,10-Methenyltetrahydrofolate. ATP + Folinic acid + H+ <=> ADP + Orthophosphate + 5,10-Methenyltetrahydrofolate (R02301, EC 6.3.3.2). Catalysed by 5-formyltetrahydrofolate cyclo-ligase: QGN29_06465.
  5,10-Methenyltetrahydrofolate => Tetrahydrofolate. 5'-Phosphoribosylglycinamide + 5,10-Methenyltetrahydrofolate + H2O <=> 5'-Phosphoribosyl-N-formylglycinamide + Tetrahydrofolate (R04326, EC 2.1.2.2). Catalysed by phosphoribosylglycinamide formyltransferase 1: purN (QGN29_11500).
  10-Formyltetrahydrofolate => Tetrahydrofolate. 10-Formyltetrahydrofolate + H2O <=> Formate + Tetrahydrofolate (R00944, EC 3.5.1.10). Catalysed by formyltetrahydrofolate deformylase: purU (QGN29_07700).
  10-Formyltetrahydrofolate <=> Tetrahydrofolate. 10-Formyltetrahydrofolate + 5'-Phosphoribosylglycinamide <=> Tetrahydrofolate + 5'-Phosphoribosyl-N-formylglycinamide (R04325, EC 2.1.2.2). Catalysed by phosphoribosylglycinamide formyltransferase 1: purN.
  10-Formyltetrahydrofolate <=> Tetrahydrofolate. 10-Formyltetrahydrofolate + 1-(5'-Phosphoribosyl)-5-amino-4-imidazolecarboxamide <=> Tetrahydrofolate + 1-(5'-Phosphoribosyl)-5-formamido-4-imidazolecarboxamide (R04560, EC 2.1.2.3). Catalysed by phosphoribosylaminoimidazolecarboxamide formyltransferase / IMP cyclohydrolase: purH (QGN29_06980).
  Folate => Tetrahydrofolate. Tetrahydrofolate + 2 NAD+ <=> Folate + 2 NADH + 2 H+ (R00937, EC 1.5.1.3). Catalysed by dihydrofolate reductase: QGN29_00415.
  Folate => Tetrahydrofolate. Tetrahydrofolate + 2 NADP+ <=> Folate + 2 NADPH + 2 H+ (R00940, EC 1.5.1.3). Catalysed by dihydrofolate reductase: QGN29_00415.
  Folate <=> Dihydrofolate. Dihydrofolate + NAD+ <=> Folate + NADH + H+ (R02235, EC 1.5.1.3). Catalysed by dihydrofolate reductase: QGN29_00415.
  Folate <=> Dihydrofolate. Dihydrofolate + NADP+ <=> Folate + NADPH + H+ (R02236, EC 1.5.1.3). Catalysed by dihydrofolate reductase: QGN29_00415.

[Other genes on the map]
  gcvPA (QGN29_13425): aminomethyl-transferring glycine dehydrogenase subunit GcvPA [K00282; EC 1.4.4.2]
  gcvPB (QGN29_13420): aminomethyl-transferring glycine dehydrogenase subunit GcvPB [K00283; EC 1.4.4.2]
  lpdA (QGN29_08735): dihydrolipoyl dehydrogenase [K00382; EC 1.8.1.4]
  lpdA (QGN29_12310): dihydrolipoyl dehydrogenase [K00382; EC 1.8.1.4]
  gcvH (QGN29_13430): glycine cleavage system protein GcvH [K02437]

Name of this pathway: One carbon pool by folate - Temperatibacter marinus
KEGG pathway tmk00670
Class: Metabolism > Metabolism of cofactors and vitamins

[Modules complete in this genome]
  Tetrahydrofolate biosynthesis, GTP => THF (M00126)
  Glycine cleavage system (M00621)
